Reactions with no subsystem in Lactobacillus spicheri DSM 15429
Subsystem of EMBL GEMs Lactobacillus spicheri DSM 15429, a genome-scale metabolic model of Lactobacillus spicheri DSM 15429. It holds 12 reactions and 7 genes.

1. Alcohol dehydrogenase (ethanol, NADP) (ALCD2yi), EC 1.1.1.71
   Acetaldehyde + H+ + NADPH => Ethanol + NADP+  (cytosol)
   Genes: WP_056963210.1

2. Alcohol dehydrogenase (propanol) (ALCD3), EC 1.1.1.202
   NAD+ + 1-Propanol <=> H+ + NADH + Propanal  (cytosol)

3. LL-diaminopimelate aminotransferase (DAPNH4T), EC 2.6.1.83
   LL-2,6-Diaminoheptanedioate + 2-Oxoglutarate => L-Glutamate + H+ + H2O + 2,3,4,5-Tetrahydrodipicolinate  (cytosol)

4. Biomass reaction (Growth)
   0.000215957 10-Formyltetrahydrofolate + 0.497466 L-Alanine + 0.000215957 S-Adenosyl-L-methionine + 0.286451 L-Arginine + 0.233442 L-Asparagine + 0.233442 L-Aspartate + 52.4155 ATP + 0.00504062 Calcium + 0.00504062 Chloride + 0.000557809 CoA + 9.68419e-05 Co2+ + 0.129292 CTP + 0.000686609 Cu2+ + 0.0886878 L-Cysteine + 0.0253397 DATP + 0.0261638 DCTP + 0.0261638 DGTP + 0.0253397 DTTP + 0.000215957 FAD + 0.00650293 Fe2+ + 0.00756142 Fe3+ + 0.254849 L-Glutamine + 0.254849 L-Glutamate + 0.59329 Glycine + 0.208303 GTP + 47.0666 H2O + 0.0917461 L-Histidine + 0.281354 L-Isoleucine + 0.189029 Potassium + 0.436303 L-Leucine + 0.332324 L-Lysine + 0.148832 L-Methionine + 0.00840103 Magnesium + 0.000215957 5,10-Methylenetetrahydrofolate + 0.000669178 Mn2+ + 9.68419e-05 Menaquinol 8 + 0.00177318 NAD+ + 0.000432883 NADP+ + 0.179414 L-Phenylalanine + 0.214074 L-Proline + 0.000215957 Pyridoxal 5'-phosphate + 0.000215957 Riboflavin + 0.208977 L-Serine + 0.004201 Sulfate + 0.000215957 5,6,7,8-Tetrahydrofolate + 0.000215957 Thiamine diphosphate + 0.245675 L-Threonine + 0.0550478 L-Tryptophan + 0.133541 L-Tyrosine + 0.0968419 Undecaprenyl-diphospho-N-acetylmuramoyl-(N-acetylglucosamine)-L-ala-D-glu-meso-2,6-diaminopimeloyl-D-ala-D-ala + 0.139553 UTP + 0.409798 L-Valine + 0.000330231 Zinc => 52.2462 ADP + 52.2462 H+ + 52.242 Phosphate + 0.749462 Diphosphate  (cytosol)

5. 3 hydroxyacyl CoA dehydratase  3 hydroxydodecanoyl CoA (ECOAH5_2)
   (S)-3-Hydroxydodecanoyl-CoA <=> H2O + Trans Dodec 2 enoyl CoA  (cytosol)

6. Glutathione peroxidase (GTHPe_1)
   Oxidized glutathione + 2 H2O <=> 2 Reduced glutathione + Hydrogen peroxide  (extracellular space)
   Genes: WP_056963604.1

7. 3 hydroxyacyl CoA dehydrogenase  acetoacetyl CoA (HACD1_2)
   Acetoacetyl-CoA + H+ + NADH <=> NAD+ + S 3 Hydroxybutyryl CoA  (cytosol)
   Genes: WP_056962700.1

8. 3 hydroxyacyl CoA dehydratase  3 hydroxybutanoyl CoA (ECOAH1_2)
   S 3 Hydroxybutyryl CoA <=> Crotonoyl-CoA + H2O  (cytosol)

9. Hydroxymethylglutaryl CoA synthase (ir) (HMGCOASi), EC 2.3.3.10
   Acetoacetyl-CoA + Acetyl-CoA + H2O => CoA + H+ + Hydroxymethylglutaryl CoA  (cytosol)
   Genes: WP_082605089.1

10. Hydroxymethylglutaryl CoA reductase (ir) (HMGCOARi), EC 1.1.1.34
   2 H+ + 2 NADPH + Hydroxymethylglutaryl CoA => CoA + 2 NADP+ + R Mevalonate  (cytosol)
   Genes: WP_056964554.1

11. Nicotinate phosphoribosyltransferase (NCTPPRT)
   Nicotinate D-ribonucleotide + Diphosphate <=> H+ + Nicotinate + 5-Phospho-alpha-D-ribose 1-diphosphate  (cytosol)
   Genes: WP_045806973.1

12. Phosphoglycerate mutase (PGM_1), EC 5.4.2.12
   3-Phospho-D-glycerate <=> D-Glycerate 2-phosphate  (cytosol)
   Genes: WP_056965079.1